Organism: Mus musculus
Cofactors: Zinc (II) ion, Manganese, Calcium, Magnesium
EC: 3.1.1.17

Function:
Gluconolactonase with low activity towards other sugar lactones, including gulonolactone and galactonolactone. Catalyzes a key step in ascorbic acid (vitamin C) biosynthesis. Can also hydrolyze diisopropyl phosphorofluoridate and phenylacetate (in vitro). Calcium-binding protein. Modulates Ca(2+) signaling, and Ca(2+)-dependent cellular processes and enzyme activities (By similarity).

Reactions catalysed:
Gulonic acid + Hydrogen Ion <=> L-Gulonolactone + Water

Enzyme or complex: Regucalcin (Rgn, UniProt Q64374)